Organism: Streptomyces spongiae. Proteins placed by automatic annotation (unreviewed entries).

Member: cytochrome-c oxidase (EC 7.1.1.9). Genes: ctaD (FNH08_12010, A0A5N8XF72), ctaD (FNH08_32860, A0A5N8XRH0)
  4 Fe(II)-[cytochrome c] + O2 + 8 H(+)(in) = 4 Fe(III)-[cytochrome c] + 2 H2O + 4 H(+)(out) [RHEA:11436]

Pathway: oxidative phosphorylation (energy metabolism) in Streptomyces spongiae.
